Pathway: Monobactam biosynthesis - Paenibacillus lentus
KEGG pathway plen00261
Organism: Paenibacillus lentus (Prokaryotes > Bacteria > Bacilli > Paenibacillus)
Genes are placed on KEGG's reference pathway by orthology. The organism may not use every step.
Class: Metabolism > Biosynthesis of other secondary metabolites

Reactions
* L-4-Hydroxyphenylglycine + L-Arginine + L-Serine => Nocardicin G. 5 ATP + 3 L-4-Hydroxyphenylglycine + L-Arginine + L-Serine + H2O <=> 5 AMP + 5 Diphosphate + Nocardicin G + L-4-Hydroxyphenylglycyl-L-arginine (R10880). Catalysed by MbtH protein: EIM92_18435.
* L-Aspartate => 4-Phospho-L-aspartate. ATP + L-Aspartate <=> ADP + 4-Phospho-L-aspartate (R00480, EC 2.7.2.4). Catalysed by aspartate kinase: dapG (EIM92_17555), EIM92_13550.
* Sulfate => Adenylyl sulfate. ATP + Sulfate <=> Diphosphate + Adenylyl sulfate (R00529, EC 2.7.7.4). Catalysed by sulfate adenylyltransferase: sat (EIM92_07425).
* Pyruvate + L-Aspartate 4-semialdehyde => (2S,4S)-4-Hydroxy-2,3,4,5-tetrahydrodipicolinate. L-Aspartate 4-semialdehyde + Pyruvate <=> (2S,4S)-4-Hydroxy-2,3,4,5-tetrahydrodipicolinate + H2O (R10147, EC 4.3.3.7). Catalysed by 4-hydroxy-tetrahydrodipicolinate synthase: EIM92_04960, dapA (EIM92_17550).
* (2S,4S)-4-Hydroxy-2,3,4,5-tetrahydrodipicolinate => 2,3,4,5-Tetrahydrodipicolinate. 2,3,4,5-Tetrahydrodipicolinate + NAD+ + H2O <=> (2S,4S)-4-Hydroxy-2,3,4,5-tetrahydrodipicolinate + NADH + H+ (R04198, EC 1.17.1.8). Catalysed by 4-hydroxy-tetrahydrodipicolinate reductase: EIM92_14385.
* (2S,4S)-4-Hydroxy-2,3,4,5-tetrahydrodipicolinate => 2,3,4,5-Tetrahydrodipicolinate. 2,3,4,5-Tetrahydrodipicolinate + NADP+ + H2O <=> (2S,4S)-4-Hydroxy-2,3,4,5-tetrahydrodipicolinate + NADPH + H+ (R04199, EC 1.17.1.8). Catalysed by 4-hydroxy-tetrahydrodipicolinate reductase: EIM92_14385.

Other genes on the map
* asd (EIM92_18815): aspartate-semialdehyde dehydrogenase [K00133; EC 1.2.1.11]
